Protein translocation > nucleus > nuclear pore complex (NPC) > nuclear basket > nucleoporin (NUP50)
Manihot esculenta, MapMan bin assignment (MapMan store resource 540)

Identifier: 23.5.1.5.1
Parent bin: Protein translocation > nucleus > nuclear pore complex (NPC) > nuclear basket

Genes assigned to this bin (2):
- LOC110613690 (nuclear pore complex protein NUP50A)
- LOC110626740 (nuclear pore complex protein NUP50A)
